phytate degradation I

Organism: Zea mays CML247
Source: MaizeGDB_E2P2_CML247 E2P2 pathway table (computationally predicted pathway/genome database)

Identifier: PWY-4702
Pathway class: Phytate Degradation
Evidence in the reference record: experimental
References: PMID 10879469, 12405789

Summary (from the reference record of this pathway):
General Information: Phytate (phytic acid) is the most abundant myo-inositol phosphate (hexakisphosphate) in plant cells. Phytate serves as a storage form of myo-inositol, phosphate and mineral nutrients for utilization during seed germination and seedling growth. It is deposited within single-membrane storage organelles referred to as protein bodies and is usually present as mixed complexes with minerals (K+, Mg2+, Ca2+, Fe2+, Zn2+) known as phytin [PMID 11590064, 8744268]. Up to 80% of the total seed phosphorus is stored in phytin [PMID 15700415]. Although phytate is found in large quantities in seeds, it is also present in other plant tissues and organs such as pollen, roots, tuber and turions (for review see [PMID 14568069]). The potential of phytate to form very stable complexes with mineral and proteins confers upon this molecule its notorious antinutritional properties. Humans and monogastric animals lack the hydrolytic phytases in their digestive tract. Therefore, the high concentrations of phytate in food grains and its ability to chelate mineral cations compromise mineral absorption. Undigested phytate in animal waste also contributes to eutrophication and environmental phosphorus pollution [PMID 11590064, 11906835]. The degradation of phytate is achieved by a group of enzymes called phytases which have been mostly studied in microorganisms and plants. Phytases belong to a special class of phosphomonoesterases and are capable of initiating the stepwise release of phosphate from phytate. Phytases are used to reduce the level of phosphate pollution in areas of intensive animal production. Addition of adequate amounts of microbial phytases in animal feed improves the utilization of phosphate from phytate, allowing for a reduction in inorganic phosphate supplementation in the diets for simple-stomached animals. As a result, the fecal phosphate excretion of these animals may be reduced by up to 50%. Finally, phytases can improve the nutritional value of plant-based foods (especially grains) by increasing the availability of the minerals chelated in phytin. This Pathway in Plants: The degradation of phytate into myo-inositol phosphate intermediates and, finally, myo-inositol, is performed by phytases which catalyze the removal of all the phosphate residues of the phytate molecule in a sequential order. Each myo-inositol intermediate is released from the enzyme and may become a substrate for further hydrolysis [PMID 12405789]. To date two main types of phytases have been described: 3-phytases (myo-inositol hexakisphosphate 3-phosphorylase, EC 3.1.3.8) and 4-phytases (myo-inositol hexakisphosphate 6-phosphorylase, EC 3.1.3.26), which lead to the production of Ins(1,2,4,5,6)P5 and Ins(1,2,3,5,6)P5, respectively, from phytate. The main phytate degradation route elucidated in legumes, cereals, Saccharomyces cerevisiae and Pseudomonas, then, goes from the conversion of either of these two compounds to Ins(1,2,5,6)P4, Ins(1,2,6)P3 and Ins(1,2)P2 [PMID 12405789]. A minor route proceeds through the dephosphorylation of Ins(1,2,3,5,6)P5 to Ins(1,2,3,6)P4. This minor branch results from lesser activities from the same enzymes involved in the catalysis of the reaction of the main branch, rather than that of the activity of a different set of enzymes [PMID 12405789, 10879469]. Note on Inositol Phosphates: Inositol phosphates containing the (1,2,3)-trisphosphate cluster are iron-binding antioxidants [PMID 9034232], and Ins(1,2,3,6)P4 has a structure that is moderately effective in opening calcium channels [PMID 9160166, 8141257]. In addition, Ins(1,2,6)P3 has anti-inflammatory and antisecretory properties.

Steps:
1. phytate + H2O => D-myo-inositol (1,2,3,5,6) pentakisphosphate + phosphate (EC 3.1.3.26; RXN-7241)
   no enzyme is linked to this step in the database
2. D-myo-inositol (1,2,3,5,6) pentakisphosphate + H2O => D-myo-inositol (1,2,3,6) tetrakisphosphate + phosphate (RXN-7247)
   no enzyme is linked to this step in the database
3. D-myo-inositol (1,2,3,6) tetrakisphosphate + H2O => D-myo-inositol (1,2,3) trisphosphate + phosphate (RXN-7248)
   no enzyme is linked to this step in the database
4. D-myo-inositol (1,2,3) trisphosphate + H2O => D-myo-inositol (1,2) bisphosphate + phosphate (EC 3.1.3.62; RXN-7250)
   enzyme: multiple inositol-polyphosphate phosphatase, encoded by Zm00023ab064240
5. D-myo-inositol (1,2,3,6) tetrakisphosphate + H2O => D-myo-inositol (1,2,6) trisphosphate + phosphate (RXN-7249)
   no enzyme is linked to this step in the database
   follows step 2
6. phytate + H2O => D-myo-inositol (1,2,4,5,6)-pentakisphosphate + phosphate (EC 3.1.3.8; RXN0-1001)
   enzyme: 3-phytase, encoded by Zm00023ab066560, Zm00023ab181550
7. D-myo-inositol (1,2,4,5,6)-pentakisphosphate + H2O => D-myo-inositol (1,2,5,6) tetrakisphosphate + phosphate (RXN-7243)
   no enzyme is linked to this step in the database
8. D-myo-inositol (1,2,3,5,6) pentakisphosphate + H2O => D-myo-inositol (1,2,5,6) tetrakisphosphate + phosphate (RXN-7242)
   no enzyme is linked to this step in the database
   follows step 1
9. D-myo-inositol (1,2,5,6) tetrakisphosphate + H2O => D-myo-inositol (1,2,6) trisphosphate + phosphate (RXN-7244)
   no enzyme is linked to this step in the database
   follows step 7
10. D-myo-inositol (1,2,6) trisphosphate + H2O => D-myo-inositol (1,2) bisphosphate + phosphate (RXN-7245)
   no enzyme is linked to this step in the database
   follows step 5
11. D-myo-inositol (1,2) bisphosphate + H2O => 1D-myo-inositol 1-monophosphate + phosphate (EC 3.1.3; RXN-7251)
   no enzyme is linked to this step in the database
   follows step 4
12. H2O + 1D-myo-inositol 1-monophosphate => myo-inositol + phosphate (EC 3.1.3.25; RXN0-5408)
   no enzyme is linked to this step in the database
13. D-myo-inositol (1,2) bisphosphate + H2O => 1D-myo-inositol 2-monophosphate + phosphate (EC 3.1.3.62; RXN-7246)
   no enzyme is linked to this step in the database
   follows step 4, 10
14. 1D-myo-inositol 2-monophosphate + H2O => myo-inositol + phosphate (EC 3.1.3.25; RXN-7253)
   enzyme: inositol-phosphate phosphatase, encoded by Zm00023ab051370, Zm00023ab213320, Zm00023ab343150

Genes (6): Zm00023ab064240, Zm00023ab066560, Zm00023ab181550, Zm00023ab051370, Zm00023ab213320, Zm00023ab343150
